Pathway: alpha-Linolenic acid metabolism - Brevundimonas pondensis
KEGG pathway bpon00592
Organism: Brevundimonas pondensis (Prokaryotes > Bacteria > Alphaproteobacteria > Brevundimonas)
Projected from a reference pathway through KEGG orthologs, so not all of it need apply to this organism.
Class: Metabolism > Lipid metabolism

[Reactions]
3-Oxo-OPC8-CoA => OPC6-CoA. OPC6-CoA + Acetyl-CoA <=> CoA + 3-Oxo-OPC8-CoA (R07891, EC 2.3.1.16). Catalysed by acetyl-CoA acyltransferase: IFE19_14565.
3-Oxo-OPC6-CoA => OPC4-CoA. OPC4-CoA + Acetyl-CoA <=> CoA + 3-Oxo-OPC6-CoA (R07895, EC 2.3.1.16). Catalysed by acetyl-CoA acyltransferase: IFE19_14565.
3-Oxo-OPC4-CoA => (+)-7-Isojasmonic acid CoA. (+)-7-Isojasmonic acid CoA + Acetyl-CoA <=> CoA + 3-Oxo-OPC4-CoA (R07899, EC 2.3.1.16). Catalysed by acetyl-CoA acyltransferase: IFE19_14565.
